Organism: Mangrovibacter plantisponsor. Proteins placed by automatic annotation (unreviewed entries).

Sub-pathway: (S)-dihydroorotate from bicarbonate
Step 1 of 3: carbamoyl-phosphate synthase (glutamine-hydrolyzing) (EC 6.3.5.5); glutaminase (EC 3.5.1.2). Genes: carA (DES37_106150, A0A317Q117)
  hydrogencarbonate + L-glutamine + 2 ATP + H2O = carbamoyl phosphate + L-glutamate + 2 ADP + phosphate + 2 H(+) [RHEA:18633]
  L-glutamine + H2O = L-glutamate + NH4(+) [RHEA:15889]
Step 1 of 3: carbamoyl-phosphate synthase (glutamine-hydrolyzing) (EC 6.3.5.5); carbamoyl-phosphate synthase (ammonia) (EC 6.3.4.16). Genes: carB (DES37_106149, A0A317PZD9)
  hydrogencarbonate + L-glutamine + 2 ATP + H2O = carbamoyl phosphate + L-glutamate + 2 ADP + phosphate + 2 H(+) [RHEA:18633]
  hydrogencarbonate + NH4(+) + 2 ATP = carbamoyl phosphate + 2 ADP + phosphate + 2 H(+) [RHEA:18029]
Step 2 of 3: aspartate carbamoyltransferase (EC 2.1.3.2). Genes: pyrB (DES37_1237, A0A317PL16)
  carbamoyl phosphate + L-aspartate = N-carbamoyl-L-aspartate + phosphate + H(+) [RHEA:20013]
Step 3 of 3: dihydroorotase (EC 3.5.2.3). Genes: pyrC (DES37_104100, A0A317Q4G9)
  (S)-dihydroorotate + H2O = N-carbamoyl-L-aspartate + H(+) [RHEA:24296]

Sub-pathway: orotate from (S)-dihydroorotate (quinone route)
Step 1 of 1: dihydroorotate dehydrogenase (quinone) (EC 1.3.5.2). Genes: pyrD (DES37_104271, A0A317Q3M9)
  (S)-dihydroorotate + a quinone = orotate + a quinol [RHEA:30187]

Sub-pathway: UMP from orotate
Step 1 of 2: orotate phosphoribosyltransferase (EC 2.4.2.10). Genes: pyrE (DES37_11375, A0A317PW26)
  orotidine 5'-phosphate + diphosphate = orotate + 5-phospho-alpha-D-ribose 1-diphosphate [RHEA:10380]
Step 2 of 2: orotidine-5'-phosphate decarboxylase (EC 4.1.1.23). Genes: pyrF (DES37_103114, A0A317Q3J9)
  orotidine 5'-phosphate + H(+) = UMP + CO2 [RHEA:11596]

Pathway: UMP biosynthesis via de novo pathway (pyrimidine metabolism) in Mangrovibacter plantisponsor.
